A KEGG organism pathway
Organism: Sanguibacter sp. HDW7 (Prokaryotes > Bacteria > Actinomycetota > Sanguibacter)
Projected from a reference pathway through KEGG orthologs, so not all of it need apply to this organism.

## Genes
G7063_09905: D-alanine--D-alanine ligase [K01921; EC 6.3.2.4]
alr (G7063_03370): alanine racemase [K01775; EC 5.1.1.1]
G7063_06465: UDP-N-acetylmuramoyl-tripeptide--D-alanyl-D-alanine ligase [K01929; EC 6.3.2.10]
G7063_06470: phospho-N-acetylmuramoyl-pentapeptide-transferase [K01000; EC 2.7.8.13]
murG (G7063_06485): undecaprenyldiphospho-muramoylpentapeptide beta-N-acetylglucosaminyltransferase [K02563; EC 2.4.1.227]
G7063_00330: M15 family metallopeptidase [K07260; EC 3.4.17.14]
G7063_01635: M15 family metallopeptidase [K07260; EC 3.4.17.14]
G7063_12750: M15 family metallopeptidase [K07260; EC 3.4.17.14]
G7063_14290: peptidase M15 [K07260; EC 3.4.17.14]

Name of this pathway: Vancomycin resistance - Sanguibacter sp. HDW7
KEGG pathway sanw01502
Class: Human Diseases > Drug resistance: antimicrobial
